Organism: Nocardioides glacieisoli. Proteins placed by automatic annotation (unreviewed entries).

Member: beta-ketoacyl-[acyl-carrier-protein] synthase III (EC 2.3.1.180). Genes: fabH (EUA06_21680, A0A4Q2RKQ2), fabH (EUA06_15690, A0A4Q2RLR9)
  malonyl-[ACP] + acetyl-CoA + H(+) = 3-oxobutanoyl-[ACP] + CO2 + CoA [RHEA:12080]
Member: 3-oxoacyl-[acyl-carrier-protein] reductase (EC 1.1.1.100). Genes: fabG (EUA06_03595, A0A4Q2S5N8)
  a (3R)-hydroxyacyl-[ACP] + NADP(+) = a 3-oxoacyl-[ACP] + NADPH + H(+) [RHEA:17397]
Member: beta-ketoacyl-[acyl-carrier-protein] synthase I (EC 2.3.1.41); beta-ketoacyl-[acyl-carrier-protein] synthase II (EC 2.3.1.179). Genes: EUA06_21690 (A0A4Q2RMQ8)
  a fatty acyl-[ACP] + malonyl-[ACP] + H(+) = a 3-oxoacyl-[ACP] + holo-[ACP] + CO2 [RHEA:22836]
  (9Z)-hexadecenoyl-[ACP] + malonyl-[ACP] + H(+) = 3-oxo-(11Z)-octadecenoyl-[ACP] + holo-[ACP] + CO2 [RHEA:55040]
Other members. Genes: acpP (EUA06_21685, A0A4Q2RLE4)

Pathway: fatty acid biosynthesis (lipid metabolism) in Nocardioides glacieisoli.
